Glycine biosynthesis in Desulfurella multipotens

Class: Amino-acid biosynthesis. Proteins placed by automatic annotation (unreviewed entries).

Sub-pathway: glycine from L-serine
Step 1 of 1: glycine hydroxymethyltransferase (EC 2.1.2.1). Genes: glyA (SAMN05660835_01631, A0A1G6QQV8)
  (6R)-5,10-methylene-5,6,7,8-tetrahydrofolate + glycine + H2O = (6S)-5,6,7,8-tetrahydrofolate + L-serine [RHEA:15481]
